S-methylmethionine cycle

Organism: Musa acuminata
Source: Plant Reactome R-MAC-1119349; GO: S-methylmethionine cycle (GO:0033528)

Inferred computationally, by protein orthology, from the curated rice pathway; names of forms and residue numbers follow that pathway's proteins.

Part of: Amino acid metabolism

Steps in order:

Step 1. S-methyl-L-methionine+L-homocysteine->L-methionine
Inputs: LHCYS + SMM
Outputs: L-Met
Compartment: cytosol
Catalysed by: homocysteine S-methyltransferase, S-adenosylmethionine-homocysteine S-methyltransferase activity (EC 2.1.1.10)
Where:
  LHCYS = L-homocysteine
  SMM = S-methyl-L-methionine zwitterion
  L-Met = L-methionine zwitterion
  homocysteine S-methyltransferase = any of Ma01_g15810, Homologues of homocysteine S-methyltransferase protein (LOC_OS12G41390.1), Ma08_g04450
  Homologues of homocysteine S-methyltransferase protein (LOC_OS12G41390.1) = any of Ma08_g20520, Ma06_g31540
Follows, from another pathway: cystathionine beta-lyase (in Methionine biosynthesis II)
Leads to: step 2

Step 2. Methionine S-methyltransferase
Inputs: L-Met + AdoMet
Outputs: AdoHcy + SMM
Compartment: cytosol
Catalysed by: Homologues of methionine S-methyltransferase (LOC_OS05G01470.1), methionine S-methyltransferase activity (EC 2.1.1.12)
Where:
  AdoMet = S-adenosyl-L-methionine zwitterion
  AdoHcy = S-adenosyl-L-homocysteine zwitterion
  Homologues of methionine S-methyltransferase (LOC_OS05G01470.1) = any of Ma11_g09720, Ma08_g19150
Leads to: step 1

Participating genes (6): Ma01_g15810, Ma06_g31540, Ma08_g04450, Ma08_g19150, Ma08_g20520, Ma11_g09720